One subsystem of EMBL GEMs Kosakonia cowanii 888 76, a genome-scale metabolic model of Kosakonia cowanii 888 76: 4 reactions and 2 genes.
The model file names no subsystems; reactions are grouped by the subsystem or pathway that their identifiers have in BiGG, VMH, KEGG or MetaCyc, so a group may be only a fragment of its pathway.

reaction | equation | compartment | EC | gene rule | PMID
Betaine-aldehyde dehydrogenase | Betaine aldehyde + H2O + NAD+ → Glycine betaine + 2 H+ + NADH | cytosol | 1.2.1.8 | WP_023480479.1 | -
Betaine-homocysteine S-methyltransferase | Glycine betaine + L-Homocysteine → L-Methionine + N,N-Dimethylglycine | cytosol | 2.1.1.5 | - | -
DMGDH | FAD + H2O + N,N-Dimethylglycine ⇌ FADH2 + Formaldehyde + Sarcosine | cytosol | - | - | -
L-cysteine | Hydrogen sulfide + L-Serine → L-Cysteine + H2O | cytosol | 4.2.1.22 | WP_054804554.1 | -

Genes: WP_023480479.1, WP_054804554.1

Subsystem: Glycine, serine and threonine metabolism